3-deoxy-D-manno-octulosonate biosynthesis in Algoriphagus lacus

Class: Carbohydrate biosynthesis. Proteins placed by automatic annotation (unreviewed entries).

Sub-pathway: 3-deoxy-D-manno-octulosonate from D-ribulose 5-phosphate
Step 2 of 3: 3-deoxy-8-phosphooctulonate synthase (EC 2.5.1.55). Genes: kdsA (D0X99_06325, A0A418PV17)
  D-arabinose 5-phosphate + phosphoenolpyruvate + H2O = 3-deoxy-alpha-D-manno-2-octulosonate-8-phosphate + phosphate [RHEA:14053]
